One subsystem of EMBL GEMs Proteiniborus ethanoligenes DSM 21650, a genome-scale metabolic model of Proteiniborus ethanoligenes DSM 21650: 15 reactions and 19 genes.
The model file names no subsystems; reactions are grouped by the subsystem or pathway that their identifiers have in BiGG, VMH, KEGG or MetaCyc, so a group may be only a fragment of its pathway.

1. 3-deoxy-D-arabino-heptulosonate 7-phosphate synthetase, EC 2.5.1.54
   D-Erythrose 4-phosphate + H2O + Phosphoenolpyruvate => 2-Dehydro-3-deoxy-D-arabino-heptonate 7-phosphate + Phosphate  (cytosol)
   Genes: WP_091730852.1

2. 3-dehydroquinate synthase, EC 4.2.3.4
   2-Dehydro-3-deoxy-D-arabino-heptonate 7-phosphate => 3-Dehydroquinate + Phosphate  (cytosol)
   Genes: WP_091729904.1

3. 3-dehydroquinate dehydratase, irreversible, EC 4.2.1.10
   3-Dehydroquinate => 3-Dehydroshikimate + H2O  (cytosol)
   Genes: WP_091729894.1

4. Shikimate dehydrogenase, EC 1.1.1.282
   3-Dehydroshikimate + H+ + NADPH <=> NADP+ + Shikimate  (cytosol)
   Genes: WP_091725843.1

5. Shikimate kinase, EC 2.7.1.71
   ATP + Shikimate => ADP + H+ + Shikimate 5-phosphate  (cytosol)
   Genes: WP_091730000.1

6. 3-phosphoshikimate 1-carboxyvinyltransferase, EC 2.5.1.19
   Phosphoenolpyruvate + Shikimate 5-phosphate <=> 5-O-(1-Carboxyvinyl)-3-phosphoshikimate + Phosphate  (cytosol)
   Genes: WP_091729902.1

7. Chorismate synthase, EC 4.2.3.5
   5-O-(1-Carboxyvinyl)-3-phosphoshikimate => Chorismate + Phosphate  (cytosol)
   Genes: WP_091729899.1

8. Chorismate mutase, EC 5.4.99.5
   Chorismate => Prephenate  (cytosol)
   Genes: WP_091729897.1 or WP_091730852.1

9. Prephenate dehydratase, EC 4.2.1.91
   H+ + Prephenate => CO2 + H2O + Phenylpyruvate  (cytosol)
   Genes: WP_091729897.1

10. Indolepyruvate ferredoxin oxidoreductase (phenylpyvurate)
   CoA + Phenylpyruvate + Ferredoxin (oxidized form 4:2) <=> CO2 + H+ + Phenylacetyl-CoA + Ferredoxin (reduced form 4:2)  (cytosol)
   Genes: (WP_091732066.1 and WP_091732068.1) or (WP_091730189.1 and WP_091730192.1 and WP_091730195.1 and WP_091730198.1)

11. Indolepyruvate ferredoxin oxidoreductase (hydroxyphenylpyvurate)
   3-(4-Hydroxyphenyl)pyruvate + CoA + Ferredoxin (oxidized form 4:2) <=> CO2 + H+ + 4 Hydroxyphenylacetyl CoA C29H42N7O18P3S + Ferredoxin (reduced form 4:2)  (cytosol)
   Genes: (WP_091732066.1 and WP_091732068.1) or (WP_091730189.1 and WP_091730192.1 and WP_091730195.1 and WP_091730198.1)

12. Indolepyruvate ferredoxin oxidoreductase
   CoA + Indolepyruvate + Ferredoxin (oxidized form 4:2) <=> CO2 + H+ + Ferredoxin (reduced form 4:2) + S-2-(indol-3-yl)acetyl-CoA  (cytosol)
   Genes: (WP_091732066.1 and WP_091732068.1) or (WP_091730189.1 and WP_091730192.1 and WP_091730195.1 and WP_091730198.1)

13. Phenylalanine transaminase, EC 2.6.1.9
   2-Oxoglutarate + L-Phenylalanine <=> L-Glutamate + Phenylpyruvate  (cytosol)
   Genes: WP_091726707.1 or WP_091728303.1 or WP_091730411.1 or WP_091731630.1

14. Tyrosine transaminase, EC 2.6.1.1, 2.6.1.5, 2.6.1.57
   2-Oxoglutarate + L-Tyrosine <=> 3-(4-Hydroxyphenyl)pyruvate + L-Glutamate  (cytosol)
   Genes: WP_091726707.1 or WP_091728303.1 or WP_091731630.1

15. Tryptophanase (L-tryptophan), EC 4.1.99.1
   H2O + L-Tryptophan <=> Indole + Ammonium + Pyruvate  (cytosol)
   Genes: WP_091731291.1

Subsystem: Tyrosine, Tryptophan, and Phenylalanine Metabolism